Pathway: beta-Alanine metabolism - Lysobacter sp. TY2-98
KEGG pathway lyt00410
Organism: Lysobacter sp. TY2-98 (Prokaryotes > Bacteria > other Gammaproteobacteria > Lysobacter)
Projected from a reference pathway through KEGG orthologs, so not all of it need apply to this organism.
Class: Metabolism > Metabolism of other amino acids

## Reactions
Propenoyl-CoA <=> 3-Hydroxypropionyl-CoA. 3-Hydroxypropionyl-CoA <=> Propenoyl-CoA + H2O (R03045, EC 4.2.1.17). Catalysed by 3-hydroxyacyl-CoA dehydrogenase / enoyl-CoA hydratase / 3-hydroxybutyryl-CoA epimerase: DWG18_08445.
beta-Alanine => Pantothenate. ATP + (R)-Pantoate + beta-Alanine <=> AMP + Diphosphate + Pantothenate (R02473, EC 6.3.2.1). Catalysed by pantoate--beta-alanine ligase: DWG18_06450.
L-Aspartate => beta-Alanine. L-Aspartate <=> beta-Alanine + CO2 (R00489, EC 4.1.1.11). Catalysed by aspartate 1-decarboxylase: DWG18_06445.
